RNA processing > RNA 5'-end capping > mRNA capping enzyme
Brassica rapa, MapMan bin assignment (PLAZA 5.0)

Identifier: 16.1.1
Parent bin: RNA processing > RNA 5'-end capping

Genes assigned to this bin (3):
- BraA03t09427Z
- BraA05t22761Z
- BraA06t26704Z
